One subsystem of KBase model GCF_000009705.1, a genome-scale metabolic model of Nostoc sp. PCC 7120 = FACHB-418: 11 reactions and 20 genes.
The model file names no subsystems; reactions are grouped by the subsystem or pathway that their identifiers have in BiGG, VMH, KEGG or MetaCyc, so a group may be only a fragment of its pathway.

1. Cob(1)alamin transport via ABC system, EC 3.6.3.33
   H2O [cytosol] + ATP [cytosol] + Cbl [extracellular space] -> ADP [cytosol] + Phosphate [cytosol] + H+ [cytosol] + Cbl [cytosol]
   Genes: PCC7120DELTA_RS21870 and PCC7120DELTA_RS18295 and PCC7120DELTA_RS21880 and PCC7120DELTA_RS21875

2. ATP phosphohydrolase (glycerol-3-phosphate-importing), EC 3.6.3.20, 7.6.2.j
   H2O [cytosol] + ATP [cytosol] + Glycerol-3-phosphate [extracellular space] -> ADP [cytosol] + Phosphate [cytosol] + H+ [cytosol] + Glycerol-3-phosphate [cytosol]
   Genes: PCC7120DELTA_RS10890

3. Na+/glutamate symport
   L-Glutamate [extracellular space] + Na+ [extracellular space] <-> L-Glutamate [cytosol] + Na+ [cytosol]
   Genes: PCC7120DELTA_RS03650

4. nonpolar-amino-acid-transporting ATPase, EC 3.6.3.22
   H2O [cytosol] + ATP [cytosol] + L-Leucine [extracellular space] -> ADP [cytosol] + Phosphate [cytosol] + H+ [cytosol] + L-Leucine [cytosol]
   Genes: (PCC7120DELTA_RS16320 and PCC7120DELTA_RS14530) or PCC7120DELTA_RS14500 or (PCC7120DELTA_RS07095 and PCC7120DELTA_RS14515) or (PCC7120DELTA_RS14520 and PCC7120DELTA_RS07090) or (PCC7120DELTA_RS14505 and PCC7120DELTA_RS08255)

5. spermidine transport via ABC system, EC 3.6.3.31
   H2O [cytosol] + ATP [cytosol] + Spermidine [extracellular space] -> ADP [cytosol] + Phosphate [cytosol] + H+ [cytosol] + Spermidine [cytosol]
   Genes: PCC7120DELTA_RS26805 and PCC7120DELTA_RS26800 and PCC7120DELTA_RS26795

6. putrescine transport via ABC system, EC 3.6.3.31
   H2O [cytosol] + ATP [cytosol] + Putrescine [extracellular space] -> ADP [cytosol] + Phosphate [cytosol] + H+ [cytosol] + Putrescine [cytosol]
   Genes: PCC7120DELTA_RS26805 and PCC7120DELTA_RS26800 and PCC7120DELTA_RS26795

7. manganese transport in via proton symport, EC 2.A.55.-.-
   Mn2+ [extracellular space] + H+ [extracellular space] -> Mn2+ [cytosol] + H+ [cytosol]
   Genes: PCC7120DELTA_RS00500

8. nonpolar-amino-acid-transporting ATPase, EC 3.6.3.22
   H2O [cytosol] + ATP [cytosol] + L-Isoleucine [extracellular space] -> ADP [cytosol] + Phosphate [cytosol] + H+ [cytosol] + L-Isoleucine [cytosol]
   Genes: (PCC7120DELTA_RS16320 and PCC7120DELTA_RS14530) or PCC7120DELTA_RS14500 or (PCC7120DELTA_RS07095 and PCC7120DELTA_RS14515) or (PCC7120DELTA_RS14520 and PCC7120DELTA_RS07090) or (PCC7120DELTA_RS14505 and PCC7120DELTA_RS08255)

9. ATP phosphohydrolase (polar-amino-acid-importing), EC 3.6.3.21, 7.4.2.1
   H2O [cytosol] + ATP [cytosol] + L-Glutamine [extracellular space] -> ADP [cytosol] + Phosphate [cytosol] + L-Glutamine [cytosol] + H+ [cytosol]
   Genes: PCC7120DELTA_RS17690

10. nonpolar-amino-acid-transporting ATPase, EC 3.6.3.22
   H2O [cytosol] + ATP [cytosol] + L-Valine [extracellular space] -> ADP [cytosol] + Phosphate [cytosol] + H+ [cytosol] + L-Valine [cytosol]
   Genes: (PCC7120DELTA_RS16320 and PCC7120DELTA_RS14530) or PCC7120DELTA_RS14500 or (PCC7120DELTA_RS07095 and PCC7120DELTA_RS14515) or (PCC7120DELTA_RS14520 and PCC7120DELTA_RS07090) or (PCC7120DELTA_RS14505 and PCC7120DELTA_RS08255)

11. D-glucose transport via PEP:Pyr PTS
   D-Glucose [extracellular space] + Phosphoenolpyruvate [cytosol] -> Pyruvate [cytosol] + D-glucose-6-phosphate [cytosol]

Genes: PCC7120DELTA_RS21870, PCC7120DELTA_RS18295, PCC7120DELTA_RS21880, PCC7120DELTA_RS21875, PCC7120DELTA_RS10890, PCC7120DELTA_RS03650, PCC7120DELTA_RS16320, PCC7120DELTA_RS14530, PCC7120DELTA_RS14500, PCC7120DELTA_RS07095, PCC7120DELTA_RS14515, PCC7120DELTA_RS14520, PCC7120DELTA_RS07090, PCC7120DELTA_RS14505, PCC7120DELTA_RS08255, PCC7120DELTA_RS26805, PCC7120DELTA_RS26800, PCC7120DELTA_RS26795, PCC7120DELTA_RS00500, PCC7120DELTA_RS17690

Subsystem: Transport, Inner Membrane